Organism: Tarenaya hassleriana
Source: MapMan bin assignment (PLAZA 5.0)

Subgroup 1 (7):
THA.LOC104800316, THA.LOC104800798, THA.LOC104809042, THA.LOC104812406, THA.LOC104815832, THA.LOC104816155, THA.LOC104823331

Subgroup 2 (7):
THA.LOC104820631, THA.LOC104820630, THA.LOC104822575, THA.LOC104822572, THA.LOC104800820, THA.LOC104814277, THA.LOC104826205

MapMan bin: Protein modification > phosphorylation > TKL protein kinase superfamily > LRR-VIII protein kinase families
Identifier: 18.4.1.8
Parent bin: Protein modification > phosphorylation > TKL protein kinase superfamily
Child terms with annotated genes: Protein modification > phosphorylation > TKL protein kinase superfamily > LRR-VIII protein kinase families > protein kinase (LRR-VIII-1) (7); Protein modification > phosphorylation > TKL protein kinase superfamily > LRR-VIII protein kinase families > protein kinase (LRR-VIII-2) (7)
